Peptidoglycan biosynthesis I

Organism: Lathyrus sativus
Source: Plant Reactome R-LST-1119436

Inferred computationally, by protein orthology, from the curated rice pathway; names of forms and residue numbers follow that pathway's proteins.

Part of: Carbohydrate metabolism

Steps, following the curated links (steps without a link are placed after those that make their inputs):

(1) UDP-N-acetylmuramoylalanine--D-glutamate ligase
UDP-N-acetylmuramoyl-L-alanine + D-Glu + ATP => UDP-N-acetylmuramoyl-L-alanyl-D-glutamate + Pi + ADP
Takes place in: cytosol
Catalysed by: gene-LATHSAT_LOCUS31172, UDP-N-acetylmuramoylalanine-D-glutamate ligase activity (EC 6.3.2.9)
Where:
  D-Glu = D-glutamic acid
  UDP-N-acetylmuramoyl-L-alanyl-D-glutamate = UDP-N-acetylmuramoyl-L-alanyl-D-glutamic acid
Leads to: step 2

(2) UDP-N-acetylmuramoylalanyl-D-glutamate--2,6-diaminopimelate ligase
UDP-N-acetylmuramoyl-L-alanyl-D-glutamate + meso-diaminopimelate + ATP => UDP-N-acetylmuramoyl-L-alanyl-D-glutamyl-meso-2,6-diaminoheptanedioate + Pi + ADP
Takes place in: cytosol
Catalysed by: gene-LATHSAT_LOCUS31172, UDP-N-acetylmuramoylalanine-D-glutamate ligase activity (EC 6.3.2.9)
Where:
  meso-diaminopimelate = meso-2,6-diaminopimelic acid
  UDP-N-acetylmuramoyl-L-alanyl-D-glutamyl-meso-2,6-diaminoheptanedioate = UDP-N-acetylmuramoyl-L-alanyl-D-gamma-glutamyl-meso-2,6-diaminoheptanedioic acid
Leads to: step 4

(3) D-alanine--D-alanine ligase
2 D-Ala [cytosol] + ATP [cytosol] => D-alanyl-D-alanine [cytoplasm] + Pi [cytosol] + ADP [cytosol]
Catalysed by: D-alanine--D-alanine ligase [cytosol], D-alanine-D-alanine ligase activity (EC 6.3.2.4)
Where:
  D-Ala = D-alanine
  D-alanine--D-alanine ligase = any of gene-LATHSAT_LOCUS24893, Homologues of D-alanine--D-alanine ligase family (LOC_OS07G49110.1)
  Homologues of D-alanine--D-alanine ligase family (LOC_OS07G49110.1) = any of gene-LATHSAT_LOCUS10946, gene-LATHSAT_LOCUS10964
Leads to: step 4

(4) UDP-N-acetylmuramoylalanyl-D-glutamyl-2,6-diaminopimelate--D-alanyl- D-alanine ligase
UDP-N-acetylmuramoyl-L-alanyl-D-glutamyl-meso-2,6-diaminoheptanedioate [cytosol] + D-alanyl-D-alanine [cytoplasm] + ATP [cytosol] => a UDP-N-acetylmuramoyl-pentapeptide [cytosol] + Pi [cytosol] + ADP [cytosol]
Catalysed by: gene-LATHSAT_LOCUS31172 [cytosol], UDP-N-acetylmuramoylalanine-D-glutamate ligase activity (EC 6.3.2.9)

(5) UDP-N-acetylglucosamine 1-carboxyvinyltransferase
UDP-GlcNAc + PEP => UDP-GlcNAc-enolpyruvate + Pi
Takes place in: cytosol
Catalysed by: Homologues of UDP-N-acetylglucosamine transferase subunit ALG13 (LOC_OS02G26814.1), UDP-N-acetylglucosamine 1-carboxyvinyltransferase activity (EC 2.5.1.7)
Where:
  UDP-GlcNAc = UDP-N-acetyl-alpha-D-glucosamine(2-)
  PEP = phosphonatoenolpyruvate
  UDP-GlcNAc-enolpyruvate = UDP-N-acetyl-3-O-(1-carboxyvinyl)-D-glucosamine
  Homologues of UDP-N-acetylglucosamine transferase subunit ALG13 (LOC_OS02G26814.1) = any of gene-LATHSAT_LOCUS2265, gene-LATHSAT_LOCUS20954

Genes (6): gene-LATHSAT_LOCUS10946, gene-LATHSAT_LOCUS10964, gene-LATHSAT_LOCUS20954, gene-LATHSAT_LOCUS2265, gene-LATHSAT_LOCUS24893, gene-LATHSAT_LOCUS31172